Cucsa.088640 targets (part 1 of 2)
Cucumis sativus, PlantRegMap

Method: promoter scan with the factor's binding motif, no further support

Genes with the motif in their promoter (2932):
Cucsa.001340, Cucsa.001390, Cucsa.002270, Cucsa.002310, Cucsa.002570, Cucsa.002590, Cucsa.002650, Cucsa.002880, Cucsa.002970, Cucsa.002990, Cucsa.003200, Cucsa.003880, Cucsa.003910, Cucsa.004200, Cucsa.004650, Cucsa.004680, Cucsa.005050, Cucsa.005110, Cucsa.005200, Cucsa.005230, Cucsa.005270, Cucsa.005300, Cucsa.005370, Cucsa.005430, Cucsa.005460,
Cucsa.005570, Cucsa.006280, Cucsa.006340, Cucsa.006950, Cucsa.007170, Cucsa.007260, Cucsa.007330, Cucsa.007350, Cucsa.007860, Cucsa.008880, Cucsa.010610, Cucsa.010620, Cucsa.010660, Cucsa.010970, Cucsa.011040, Cucsa.011070, Cucsa.011200, Cucsa.011340, Cucsa.011360, Cucsa.011380, Cucsa.011420, Cucsa.011490, Cucsa.011510, Cucsa.011680, Cucsa.011690,
Cucsa.011800, Cucsa.011960, Cucsa.011970, Cucsa.012060, Cucsa.012080, Cucsa.012140, Cucsa.012200, Cucsa.012510, Cucsa.012630, Cucsa.012670, Cucsa.012680, Cucsa.012730, Cucsa.012910, Cucsa.012980, Cucsa.012990, Cucsa.013870, Cucsa.013930, Cucsa.013950, Cucsa.014020, Cucsa.014060, Cucsa.016480, Cucsa.016490, Cucsa.016990, Cucsa.017060, Cucsa.017850,
Cucsa.018830, Cucsa.019330, Cucsa.019350, Cucsa.019640, Cucsa.019660, Cucsa.020750, Cucsa.020770, Cucsa.020790, Cucsa.021430, Cucsa.022870, Cucsa.022950, Cucsa.023660, Cucsa.023690, Cucsa.023960, Cucsa.023970, Cucsa.024010, Cucsa.024050, Cucsa.024070, Cucsa.024100, Cucsa.024120, Cucsa.024920, Cucsa.025130, Cucsa.025190, Cucsa.025340, Cucsa.025370,
Cucsa.026480, Cucsa.026590, Cucsa.026890, Cucsa.027620, Cucsa.027750, Cucsa.029450, Cucsa.029510, Cucsa.029580, Cucsa.029900, Cucsa.029910, Cucsa.029920, Cucsa.029950, Cucsa.030390, Cucsa.030590, Cucsa.031210, Cucsa.031330, Cucsa.031390, Cucsa.031500, Cucsa.031550, Cucsa.031560, Cucsa.031620, Cucsa.031720, Cucsa.031730, Cucsa.031760, Cucsa.031790,
Cucsa.031830, Cucsa.032120, Cucsa.032300, Cucsa.032430, Cucsa.032440, Cucsa.032470, Cucsa.032500, Cucsa.032670, Cucsa.032770, Cucsa.032840, Cucsa.033020, Cucsa.033050, Cucsa.033170, Cucsa.033640, Cucsa.033670, Cucsa.033870, Cucsa.034440, Cucsa.034500, Cucsa.034750, Cucsa.034800, Cucsa.034840, Cucsa.035240, Cucsa.035260, Cucsa.036180, Cucsa.036400,
Cucsa.037090, Cucsa.037110, Cucsa.037120, Cucsa.038040, Cucsa.038080, Cucsa.038560, Cucsa.038880, Cucsa.040110, Cucsa.040350, Cucsa.040380, Cucsa.041480, Cucsa.041500, Cucsa.041520, Cucsa.041540, Cucsa.041620, Cucsa.041720, Cucsa.041740, Cucsa.042080, Cucsa.042170, Cucsa.042300, Cucsa.042370, Cucsa.042460, Cucsa.042600, Cucsa.042660, Cucsa.042830,
Cucsa.043090, Cucsa.043100, Cucsa.043110, Cucsa.043120, Cucsa.043130, Cucsa.043280, Cucsa.043320, Cucsa.043330, Cucsa.043370, Cucsa.043410, Cucsa.043450, Cucsa.043520, Cucsa.043550, Cucsa.043590, Cucsa.043650, Cucsa.043790, Cucsa.043920, Cucsa.043940, Cucsa.044080, Cucsa.044090, Cucsa.044280, Cucsa.044440, Cucsa.044490, Cucsa.044670, Cucsa.044820,
Cucsa.044840, Cucsa.044930, Cucsa.044990, Cucsa.045040, Cucsa.045060, Cucsa.045270, Cucsa.045280, Cucsa.045300, Cucsa.045310, Cucsa.045440, Cucsa.045450, Cucsa.045630, Cucsa.045650, Cucsa.045660, Cucsa.045700, Cucsa.045730, Cucsa.045880, Cucsa.045950, Cucsa.045960, Cucsa.045970, Cucsa.046130, Cucsa.046260, Cucsa.046270, Cucsa.046290, Cucsa.046300,
Cucsa.046410, Cucsa.046430, Cucsa.046520, Cucsa.046580, Cucsa.046590, Cucsa.046990, Cucsa.047020, Cucsa.047190, Cucsa.047260, Cucsa.047340, Cucsa.047370, Cucsa.047550, Cucsa.047600, Cucsa.047640, Cucsa.047680, Cucsa.047690, Cucsa.047750, Cucsa.047800, Cucsa.047830, Cucsa.047910, Cucsa.047950, Cucsa.048050, Cucsa.048130, Cucsa.048270, Cucsa.048280,
Cucsa.048350, Cucsa.048450, Cucsa.048530, Cucsa.048670, Cucsa.048720, Cucsa.048770, Cucsa.048780, Cucsa.048810, Cucsa.048830, Cucsa.048880, Cucsa.048970, Cucsa.048990, Cucsa.049060, Cucsa.049300, Cucsa.049500, Cucsa.049900, Cucsa.049920, Cucsa.049930, Cucsa.049960, Cucsa.050020, Cucsa.050040, Cucsa.050200, Cucsa.050250, Cucsa.050260, Cucsa.050460,
Cucsa.050540, Cucsa.050820, Cucsa.051040, Cucsa.051050, Cucsa.051060, Cucsa.051120, Cucsa.052670, Cucsa.052720, Cucsa.052750, Cucsa.053270, Cucsa.053340, Cucsa.053440, Cucsa.053470, Cucsa.053560, Cucsa.053970, Cucsa.054170, Cucsa.054190, Cucsa.054200, Cucsa.054220, Cucsa.054230, Cucsa.054270, Cucsa.054490, Cucsa.054540, Cucsa.054580, Cucsa.054610,
Cucsa.055300, Cucsa.055870, Cucsa.055920, Cucsa.055930, Cucsa.056190, Cucsa.056210, Cucsa.056560, Cucsa.057660, Cucsa.057670, Cucsa.057790, Cucsa.057820, Cucsa.057830, Cucsa.057870, Cucsa.057940, Cucsa.058250, Cucsa.058290, Cucsa.058350, Cucsa.058360, Cucsa.058390, Cucsa.058420, Cucsa.058430, Cucsa.058470, Cucsa.058480, Cucsa.058950, Cucsa.059050,
Cucsa.059720, Cucsa.059740, Cucsa.059750, Cucsa.059770, Cucsa.059870, Cucsa.059880, Cucsa.059970, Cucsa.060050, Cucsa.060070, Cucsa.060080, Cucsa.060530, Cucsa.060550, Cucsa.060560, Cucsa.060590, Cucsa.061580, Cucsa.061590, Cucsa.061720, Cucsa.061960, Cucsa.062050, Cucsa.062060, Cucsa.062070, Cucsa.062120, Cucsa.062320, Cucsa.063200, Cucsa.063690,
Cucsa.063780, Cucsa.065240, Cucsa.065630, Cucsa.065670, Cucsa.065700, Cucsa.065770, Cucsa.065780, Cucsa.065790, Cucsa.065800, Cucsa.065850, Cucsa.065880, Cucsa.065940, Cucsa.066010, Cucsa.066020, Cucsa.066170, Cucsa.066190, Cucsa.066430, Cucsa.066540, Cucsa.066550, Cucsa.066560, Cucsa.066640, Cucsa.066700, Cucsa.066750, Cucsa.066910, Cucsa.066940,
Cucsa.067070, Cucsa.067270, Cucsa.067550, Cucsa.067590, Cucsa.067620, Cucsa.068320, Cucsa.068360, Cucsa.068490, Cucsa.069150, Cucsa.069180, Cucsa.069210, Cucsa.069370, Cucsa.069380, Cucsa.069440, Cucsa.069480, Cucsa.069730, Cucsa.070440, Cucsa.071060, Cucsa.071710, Cucsa.072150, Cucsa.072610, Cucsa.072620, Cucsa.072830, Cucsa.072960, Cucsa.073080,
Cucsa.073110, Cucsa.073190, Cucsa.073370, Cucsa.074230, Cucsa.074410, Cucsa.074460, Cucsa.074600, Cucsa.074760, Cucsa.074810, Cucsa.075290, Cucsa.075420, Cucsa.075580, Cucsa.075600, Cucsa.075610, Cucsa.075630, Cucsa.075650, Cucsa.075690, Cucsa.075710, Cucsa.075720, Cucsa.075760, Cucsa.075810, Cucsa.075830, Cucsa.076070, Cucsa.076290, Cucsa.076370,
Cucsa.076450, Cucsa.076480, Cucsa.076990, Cucsa.077010, Cucsa.077040, Cucsa.077070, Cucsa.077180, Cucsa.077210, Cucsa.077230, Cucsa.077430, Cucsa.077470, Cucsa.077480, Cucsa.077490, Cucsa.077600, Cucsa.077620, Cucsa.077640, Cucsa.077650, Cucsa.077690, Cucsa.077890, Cucsa.078040, Cucsa.078060, Cucsa.078170, Cucsa.078220, Cucsa.078260, Cucsa.078400,
Cucsa.078410, Cucsa.078420, Cucsa.078520, Cucsa.078600, Cucsa.078760, Cucsa.078770, Cucsa.078820, Cucsa.079030, Cucsa.079050, Cucsa.079090, Cucsa.079120, Cucsa.079200, Cucsa.079240, Cucsa.079360, Cucsa.079370, Cucsa.079440, Cucsa.079450, Cucsa.079600, Cucsa.079810, Cucsa.080750, Cucsa.081180, Cucsa.081220, Cucsa.083080, Cucsa.083120, Cucsa.083230,
Cucsa.083250, Cucsa.083600, Cucsa.083640, Cucsa.083650, Cucsa.083710, Cucsa.083810, Cucsa.083870, Cucsa.083890, Cucsa.083940, Cucsa.084280, Cucsa.084520, Cucsa.084550, Cucsa.084590, Cucsa.084650, Cucsa.084660, Cucsa.084710, Cucsa.084740, Cucsa.084780, Cucsa.084840, Cucsa.084920, Cucsa.085240, Cucsa.085600, Cucsa.085620, Cucsa.085710, Cucsa.085720,
Cucsa.085810, Cucsa.085870, Cucsa.086070, Cucsa.086190, Cucsa.086240, Cucsa.086290, Cucsa.086340, Cucsa.086360, Cucsa.086370, Cucsa.086620, Cucsa.086750, Cucsa.086760, Cucsa.086860, Cucsa.086890, Cucsa.086900, Cucsa.086910, Cucsa.086950, Cucsa.087010, Cucsa.087470, Cucsa.087560, Cucsa.087590, Cucsa.087640, Cucsa.087670, Cucsa.087760, Cucsa.087780,
Cucsa.087820, Cucsa.087890, Cucsa.087960, Cucsa.088080, Cucsa.088090, Cucsa.088310, Cucsa.088400, Cucsa.088470, Cucsa.088530, Cucsa.088540, Cucsa.088630, Cucsa.088990, Cucsa.089000, Cucsa.089050, Cucsa.089070, Cucsa.089180, Cucsa.089220, Cucsa.089370, Cucsa.089470, Cucsa.089490, Cucsa.089500, Cucsa.089730, Cucsa.089770, Cucsa.089790, Cucsa.089980,
Cucsa.090000, Cucsa.090020, Cucsa.090080, Cucsa.090130, Cucsa.090190, Cucsa.090330, Cucsa.090450, Cucsa.090590, Cucsa.090600, Cucsa.090700, Cucsa.090710, Cucsa.090770, Cucsa.090790, Cucsa.090820, Cucsa.090850, Cucsa.090940, Cucsa.090970, Cucsa.091080, Cucsa.091270, Cucsa.091370, Cucsa.091400, Cucsa.091420, Cucsa.091540, Cucsa.091550, Cucsa.091660,
Cucsa.091760, Cucsa.091800, Cucsa.091850, Cucsa.091900, Cucsa.092110, Cucsa.092400, Cucsa.092410, Cucsa.092430, Cucsa.092450, Cucsa.092460, Cucsa.092480, Cucsa.092520, Cucsa.092760, Cucsa.093670, Cucsa.093770, Cucsa.093840, Cucsa.093880, Cucsa.093960, Cucsa.094020, Cucsa.094100, Cucsa.094140, Cucsa.094360, Cucsa.094370, Cucsa.094440, Cucsa.094490,
Cucsa.094570, Cucsa.094640, Cucsa.094920, Cucsa.094940, Cucsa.095070, Cucsa.095110, Cucsa.095120, Cucsa.095150, Cucsa.095250, Cucsa.095260, Cucsa.095280, Cucsa.095300, Cucsa.095430, Cucsa.095490, Cucsa.095560, Cucsa.095600, Cucsa.095640, Cucsa.095780, Cucsa.095980, Cucsa.096010, Cucsa.096090, Cucsa.096150, Cucsa.096250, Cucsa.096260, Cucsa.096280,
Cucsa.096330, Cucsa.096430, Cucsa.096450, Cucsa.096480, Cucsa.096540, Cucsa.096670, Cucsa.096800, Cucsa.096810, Cucsa.096820, Cucsa.096900, Cucsa.096960, Cucsa.096990, Cucsa.097050, Cucsa.097060, Cucsa.097090, Cucsa.097100, Cucsa.097200, Cucsa.097260, Cucsa.097400, Cucsa.097780, Cucsa.097860, Cucsa.097910, Cucsa.097930, Cucsa.097980, Cucsa.098010,
Cucsa.098090, Cucsa.098140, Cucsa.098170, Cucsa.098250, Cucsa.098300, Cucsa.098330, Cucsa.098460, Cucsa.098490, Cucsa.098650, Cucsa.098660, Cucsa.098780, Cucsa.099290, Cucsa.099300, Cucsa.099590, Cucsa.099600, Cucsa.099690, Cucsa.099760, Cucsa.099780, Cucsa.099950, Cucsa.100060, Cucsa.100110, Cucsa.100270, Cucsa.100350, Cucsa.100450, Cucsa.100470,
Cucsa.100830, Cucsa.100930, Cucsa.100980, Cucsa.101000, Cucsa.101020, Cucsa.101080, Cucsa.101310, Cucsa.101390, Cucsa.101400, Cucsa.101590, Cucsa.101720, Cucsa.101880, Cucsa.101930, Cucsa.101990, Cucsa.102010, Cucsa.102160, Cucsa.102270, Cucsa.102280, Cucsa.102300, Cucsa.102360, Cucsa.102400, Cucsa.102420, Cucsa.102430, Cucsa.102490, Cucsa.102500,
Cucsa.102560, Cucsa.102580, Cucsa.102800, Cucsa.102870, Cucsa.102930, Cucsa.102950, Cucsa.103000, Cucsa.103040, Cucsa.103140, Cucsa.103150, Cucsa.103350, Cucsa.103370, Cucsa.103480, Cucsa.103540, Cucsa.103780, Cucsa.103840, Cucsa.104020, Cucsa.104160, Cucsa.104170, Cucsa.104190, Cucsa.104200, Cucsa.104420, Cucsa.104430, Cucsa.104450, Cucsa.104550,
Cucsa.104580, Cucsa.104620, Cucsa.104690, Cucsa.104850, Cucsa.104880, Cucsa.104890, Cucsa.104960, Cucsa.104970, Cucsa.105190, Cucsa.105210, Cucsa.105340, Cucsa.105370, Cucsa.105380, Cucsa.105440, Cucsa.105580, Cucsa.105650, Cucsa.105680, Cucsa.105790, Cucsa.105800, Cucsa.105810, Cucsa.105860, Cucsa.105880, Cucsa.105930, Cucsa.105970, Cucsa.106050,
Cucsa.106130, Cucsa.106370, Cucsa.106420, Cucsa.106490, Cucsa.106520, Cucsa.106550, Cucsa.106560, Cucsa.106600, Cucsa.106640, Cucsa.106700, Cucsa.106740, Cucsa.106750, Cucsa.106820, Cucsa.106840, Cucsa.106980, Cucsa.107010, Cucsa.107040, Cucsa.107060, Cucsa.107140, Cucsa.107280, Cucsa.107380, Cucsa.107410, Cucsa.107620, Cucsa.107800, Cucsa.107850,
Cucsa.107960, Cucsa.108020, Cucsa.108060, Cucsa.108500, Cucsa.108510, Cucsa.108520, Cucsa.108580, Cucsa.108590, Cucsa.108600, Cucsa.108810, Cucsa.109130, Cucsa.109190, Cucsa.109420, Cucsa.109500.1, Cucsa.109520, Cucsa.109570, Cucsa.109640, Cucsa.109650, Cucsa.109660, Cucsa.109730, Cucsa.109860, Cucsa.109880, Cucsa.109980, Cucsa.111170, Cucsa.111240,
Cucsa.111490, Cucsa.111510, Cucsa.111710, Cucsa.112010, Cucsa.112060, Cucsa.112320, Cucsa.112590, Cucsa.112610, Cucsa.112810, Cucsa.112920, Cucsa.112980, Cucsa.113030, Cucsa.113080, Cucsa.113180, Cucsa.113470, Cucsa.113520, Cucsa.113540, Cucsa.114160, Cucsa.114320, Cucsa.114350, Cucsa.114420, Cucsa.114620, Cucsa.114650, Cucsa.114660, Cucsa.114700,
Cucsa.114790, Cucsa.114810, Cucsa.114820, Cucsa.114860, Cucsa.114900, Cucsa.114930, Cucsa.114940, Cucsa.115190, Cucsa.115480, Cucsa.115600, Cucsa.115640, Cucsa.115670, Cucsa.116100, Cucsa.116110, Cucsa.116130, Cucsa.116210, Cucsa.116280, Cucsa.116350, Cucsa.116360, Cucsa.116590, Cucsa.116630, Cucsa.116640, Cucsa.116650, Cucsa.116700, Cucsa.116760,
Cucsa.116840, Cucsa.116850, Cucsa.116940, Cucsa.117100, Cucsa.117140, Cucsa.117200, Cucsa.117230, Cucsa.117310, Cucsa.117360, Cucsa.117410, Cucsa.117440, Cucsa.117770, Cucsa.117820, Cucsa.117890, Cucsa.117930, Cucsa.117970, Cucsa.118230, Cucsa.118250, Cucsa.118420, Cucsa.118480, Cucsa.118530, Cucsa.118560, Cucsa.118680, Cucsa.118720, Cucsa.118890,
Cucsa.118900, Cucsa.118950, Cucsa.118990, Cucsa.119020, Cucsa.119040, Cucsa.119070, Cucsa.119100, Cucsa.119120, Cucsa.119480, Cucsa.119670, Cucsa.119700, Cucsa.119720, Cucsa.119980, Cucsa.120100, Cucsa.120190, Cucsa.120360, Cucsa.120410, Cucsa.120670, Cucsa.120830, Cucsa.120840, Cucsa.120930, Cucsa.121070, Cucsa.121080, Cucsa.121580, Cucsa.121760,
Cucsa.121910, Cucsa.121940, Cucsa.121970, Cucsa.122010, Cucsa.122060, Cucsa.122080, Cucsa.122100, Cucsa.122290, Cucsa.122420, Cucsa.122850, Cucsa.122890, Cucsa.122900, Cucsa.122910, Cucsa.123060, Cucsa.123070, Cucsa.123150, Cucsa.123200, Cucsa.123210, Cucsa.123270, Cucsa.123310, Cucsa.123510, Cucsa.123710, Cucsa.123950, Cucsa.123970, Cucsa.124020,
Cucsa.124050, Cucsa.124100, Cucsa.124170, Cucsa.124220, Cucsa.124320, Cucsa.124340, Cucsa.124470, Cucsa.124580, Cucsa.124630, Cucsa.124770, Cucsa.124800, Cucsa.124840, Cucsa.124980, Cucsa.125000, Cucsa.125060, Cucsa.125300, Cucsa.125390, Cucsa.125460, Cucsa.125500, Cucsa.126130, Cucsa.126140, Cucsa.126260, Cucsa.126270, Cucsa.126290, Cucsa.126300,
Cucsa.126330, Cucsa.126660, Cucsa.126670, Cucsa.126700, Cucsa.126860, Cucsa.126880, Cucsa.126910, Cucsa.127020, Cucsa.127130, Cucsa.127340, Cucsa.127350, Cucsa.127360, Cucsa.127390, Cucsa.127400, Cucsa.127460, Cucsa.127530, Cucsa.127550, Cucsa.127860, Cucsa.127880, Cucsa.128020, Cucsa.128230, Cucsa.128240, Cucsa.128430, Cucsa.128590, Cucsa.129060,
Cucsa.129100, Cucsa.129290, Cucsa.129330, Cucsa.129350, Cucsa.129410, Cucsa.129420, Cucsa.129450, Cucsa.129510, Cucsa.129540, Cucsa.129570, Cucsa.129630, Cucsa.129670, Cucsa.129690, Cucsa.129700, Cucsa.129730, Cucsa.129740, Cucsa.129770, Cucsa.130030, Cucsa.130160, Cucsa.130220, Cucsa.130230, Cucsa.130250, Cucsa.130280, Cucsa.130310, Cucsa.130370,
Cucsa.130450, Cucsa.130460, Cucsa.130510, Cucsa.130520, Cucsa.130560, Cucsa.130630, Cucsa.130650, Cucsa.130730, Cucsa.130740, Cucsa.130760, Cucsa.130790, Cucsa.130830, Cucsa.131870, Cucsa.131890, Cucsa.131900, Cucsa.132270, Cucsa.132380, Cucsa.132410, Cucsa.132460, Cucsa.132470, Cucsa.132480, Cucsa.132500, Cucsa.132560, Cucsa.132580, Cucsa.132650,
Cucsa.132680, Cucsa.132690, Cucsa.132730, Cucsa.132880, Cucsa.132890, Cucsa.133060, Cucsa.133410, Cucsa.133430, Cucsa.133470, Cucsa.133480, Cucsa.133600, Cucsa.133660, Cucsa.134300, Cucsa.134380, Cucsa.134450, Cucsa.134540, Cucsa.134570, Cucsa.134590, Cucsa.134600, Cucsa.134680, Cucsa.134780, Cucsa.134810, Cucsa.134830, Cucsa.135250, Cucsa.135390,
Cucsa.135620, Cucsa.135650, Cucsa.135740, Cucsa.135800, Cucsa.135810, Cucsa.135840, Cucsa.136010, Cucsa.136110, Cucsa.136160, Cucsa.136180, Cucsa.136200, Cucsa.136310, Cucsa.136350, Cucsa.136430, Cucsa.136500, Cucsa.136570, Cucsa.136640, Cucsa.136670, Cucsa.136700, Cucsa.136770, Cucsa.136790, Cucsa.136800, Cucsa.136810, Cucsa.137040, Cucsa.137490,
Cucsa.137730, Cucsa.138450, Cucsa.138740, Cucsa.138850, Cucsa.138920, Cucsa.139130, Cucsa.139150, Cucsa.139240, Cucsa.139260, Cucsa.139280, Cucsa.139300, Cucsa.139400, Cucsa.139450, Cucsa.139490, Cucsa.139500, Cucsa.139730, Cucsa.140320, Cucsa.140340, Cucsa.140450, Cucsa.140600, Cucsa.140740, Cucsa.141700, Cucsa.141780, Cucsa.141840, Cucsa.141980,
Cucsa.142030, Cucsa.142040, Cucsa.142050, Cucsa.142210, Cucsa.142320, Cucsa.142350, Cucsa.142400, Cucsa.142490, Cucsa.142650, Cucsa.142720, Cucsa.142730, Cucsa.142740, Cucsa.142760, Cucsa.142980, Cucsa.143000, Cucsa.143050, Cucsa.143270, Cucsa.143480, Cucsa.143890, Cucsa.144050, Cucsa.144170, Cucsa.144190, Cucsa.144290, Cucsa.144330, Cucsa.144360,
Cucsa.144370, Cucsa.144410, Cucsa.144430, Cucsa.144650, Cucsa.145050, Cucsa.145320, Cucsa.146550, Cucsa.146610, Cucsa.146690, Cucsa.146720, Cucsa.146730, Cucsa.146870, Cucsa.146980, Cucsa.147040, Cucsa.147050, Cucsa.147340, Cucsa.147580, Cucsa.147780, Cucsa.147790, Cucsa.147850, Cucsa.147860, Cucsa.147920, Cucsa.147980, Cucsa.148010, Cucsa.148020,
Cucsa.148110, Cucsa.148120, Cucsa.148180, Cucsa.148240, Cucsa.148280, Cucsa.148320, Cucsa.148510, Cucsa.148520, Cucsa.148530, Cucsa.148580, Cucsa.148590, Cucsa.148630, Cucsa.148640, Cucsa.148760, Cucsa.148880, Cucsa.149170, Cucsa.149200, Cucsa.149350, Cucsa.149450, Cucsa.149490, Cucsa.149570, Cucsa.149580, Cucsa.149600, Cucsa.149700, Cucsa.149800,
Cucsa.149810, Cucsa.149890, Cucsa.149900, Cucsa.149940, Cucsa.149980, Cucsa.149990, Cucsa.150010, Cucsa.150070, Cucsa.150080, Cucsa.150220, Cucsa.150230, Cucsa.150250, Cucsa.150330, Cucsa.151640, Cucsa.151770, Cucsa.151820, Cucsa.151860, Cucsa.151870, Cucsa.152080, Cucsa.152750, Cucsa.152760, Cucsa.152790, Cucsa.152840, Cucsa.152900, Cucsa.152970,
Cucsa.153050, Cucsa.153090, Cucsa.153130, Cucsa.153300, Cucsa.153350, Cucsa.153360, Cucsa.153400, Cucsa.153870, Cucsa.154480, Cucsa.154520, Cucsa.154560, Cucsa.155300, Cucsa.155470, Cucsa.155480, Cucsa.155720, Cucsa.155960, Cucsa.156150, Cucsa.156210, Cucsa.156290, Cucsa.156390, Cucsa.156850, Cucsa.156880, Cucsa.156900, Cucsa.157010, Cucsa.157150,
Cucsa.157180, Cucsa.157190, Cucsa.157320, Cucsa.157370, Cucsa.157400, Cucsa.157420, Cucsa.157430, Cucsa.157480, Cucsa.157530, Cucsa.157800, Cucsa.157850, Cucsa.157920, Cucsa.157970, Cucsa.157990, Cucsa.158010, Cucsa.158050, Cucsa.158140, Cucsa.158260, Cucsa.158330, Cucsa.158540, Cucsa.158550, Cucsa.158560, Cucsa.158930, Cucsa.159070, Cucsa.159110,
Cucsa.159380, Cucsa.159660, Cucsa.159790, Cucsa.159820, Cucsa.160020, Cucsa.160080, Cucsa.160090, Cucsa.160200, Cucsa.160220, Cucsa.160310, Cucsa.160320, Cucsa.160430, Cucsa.160490, Cucsa.160530, Cucsa.160650, Cucsa.160670, Cucsa.160710, Cucsa.160720, Cucsa.160760, Cucsa.160780, Cucsa.160790, Cucsa.160800, Cucsa.160810, Cucsa.160850, Cucsa.160920,
Cucsa.160930, Cucsa.160970, Cucsa.161010, Cucsa.161160, Cucsa.161200, Cucsa.161280, Cucsa.161340, Cucsa.161450, Cucsa.161570, Cucsa.161590, Cucsa.161600, Cucsa.161640, Cucsa.161730, Cucsa.161890, Cucsa.162080, Cucsa.162090, Cucsa.162100, Cucsa.162190, Cucsa.162310, Cucsa.162760, Cucsa.162780, Cucsa.162860, Cucsa.162880, Cucsa.162970, Cucsa.162990,
Cucsa.163040, Cucsa.163050, Cucsa.163070, Cucsa.163090, Cucsa.163180, Cucsa.163540, Cucsa.163610, Cucsa.163640, Cucsa.163660, Cucsa.163800, Cucsa.164240, Cucsa.164270, Cucsa.164380, Cucsa.164610, Cucsa.164660, Cucsa.164980, Cucsa.165010, Cucsa.165050, Cucsa.165060, Cucsa.165100, Cucsa.165160, Cucsa.165190, Cucsa.165240, Cucsa.165300, Cucsa.165380,
Cucsa.165390, Cucsa.165620, Cucsa.165650, Cucsa.165680, Cucsa.165700, Cucsa.165780, Cucsa.165860, Cucsa.166060, Cucsa.166080, Cucsa.166140, Cucsa.166150, Cucsa.166190, Cucsa.166450, Cucsa.166730, Cucsa.166750, Cucsa.166960, Cucsa.167000, Cucsa.167010, Cucsa.167030, Cucsa.167090, Cucsa.167130, Cucsa.167170, Cucsa.167180, Cucsa.167390, Cucsa.167450,
Cucsa.167590, Cucsa.168270, Cucsa.168290, Cucsa.169030, Cucsa.169050, Cucsa.169110, Cucsa.169210, Cucsa.169240, Cucsa.169260, Cucsa.169270, Cucsa.169860, Cucsa.169980, Cucsa.170010, Cucsa.170040, Cucsa.170370, Cucsa.170720, Cucsa.170760, Cucsa.172080, Cucsa.172090, Cucsa.172250, Cucsa.172420, Cucsa.172680, Cucsa.172970, Cucsa.173450, Cucsa.174070,
Cucsa.174080, Cucsa.174360, Cucsa.174380, Cucsa.174460, Cucsa.174580, Cucsa.174620, Cucsa.174650, Cucsa.174730, Cucsa.174750, Cucsa.174840, Cucsa.175320, Cucsa.175350, Cucsa.175370, Cucsa.175410, Cucsa.175420, Cucsa.175430, Cucsa.175460, Cucsa.175490, Cucsa.175500, Cucsa.175520, Cucsa.175780, Cucsa.175810, Cucsa.175900, Cucsa.175910, Cucsa.176170,
Cucsa.176180, Cucsa.176200, Cucsa.176320, Cucsa.176370, Cucsa.176380, Cucsa.176410, Cucsa.176430, Cucsa.176820, Cucsa.176880, Cucsa.177010, Cucsa.177160, Cucsa.177170, Cucsa.177190, Cucsa.177250, Cucsa.177410, Cucsa.177450, Cucsa.177480, Cucsa.177510, Cucsa.177560, Cucsa.177690, Cucsa.178130, Cucsa.178140, Cucsa.178180, Cucsa.178210, Cucsa.178300,
Cucsa.178330, Cucsa.178410, Cucsa.178610, Cucsa.178650, Cucsa.178660, Cucsa.178750, Cucsa.178920, Cucsa.178940, Cucsa.178970, Cucsa.179740, Cucsa.179780, Cucsa.179920, Cucsa.179990, Cucsa.180120, Cucsa.180200, Cucsa.180490, Cucsa.180550, Cucsa.180580, Cucsa.180730, Cucsa.181100, Cucsa.181220, Cucsa.181720, Cucsa.181730, Cucsa.181760, Cucsa.181920,
Cucsa.181970, Cucsa.182060, Cucsa.182100, Cucsa.182130, Cucsa.182180, Cucsa.183080, Cucsa.183360, Cucsa.183430, Cucsa.184270, Cucsa.184340, Cucsa.184630, Cucsa.184660, Cucsa.185080, Cucsa.185090, Cucsa.185130, Cucsa.185480, Cucsa.185490, Cucsa.185570, Cucsa.185610, Cucsa.185660, Cucsa.185680, Cucsa.185720, Cucsa.185790, Cucsa.185830, Cucsa.185870
